Valine, leucine and isoleucine biosynthesis - Cupriavidus malaysiensis
KEGG pathway cup00290
Organism: Cupriavidus malaysiensis (Prokaryotes > Bacteria > Betaproteobacteria > Cupriavidus)
Projected from a reference pathway through KEGG orthologs, so not all of it need apply to this organism.
Only part of this genome's gene assignments is listed here.
Class: Metabolism > Amino acid metabolism

Valine/isoleucine biosynthesis, pyruvate => valine / 2-oxobutanoate => isoleucine (module M00019, complete in this genome)
Step 1: Pyruvate => (S)-2-Acetolactate. (S)-2-Acetolactate + CO2 <=> 2 Pyruvate (R00226, EC 2.2.1.6). Catalysed by acetolactate synthase I/II/III large subunit: BKK80_05045, BKK80_07160, BKK80_14130, BKK80_20515, BKK80_21265, BKK80_21320, BKK80_22985, BKK80_26040; acetolactate synthase I/III small subunit: BKK80_07165.
Step 2: (S)-2-Acetolactate <=> 3-Hydroxy-3-methyl-2-oxobutanoic acid (R05071, EC 1.1.1.86). Catalysed by ketol-acid reductoisomerase: BKK80_07170.
Step 3: 3-Hydroxy-3-methyl-2-oxobutanoic acid <=> (R)-2,3-Dihydroxy-3-methylbutanoate. (R)-2,3-Dihydroxy-3-methylbutanoate + NADP+ <=> 3-Hydroxy-3-methyl-2-oxobutanoic acid + NADPH + H+ (R04440, EC 1.1.1.86). Catalysed by ketol-acid reductoisomerase: BKK80_07170.
  Alternative to steps 2-3: (S)-2-Acetolactate => (R)-2,3-Dihydroxy-3-methylbutanoate. (R)-2,3-Dihydroxy-3-methylbutanoate + NADP+ <=> (S)-2-Acetolactate + NADPH + H+ (R04439, EC 1.1.1.86). Catalysed by ketol-acid reductoisomerase: BKK80_07170.
Step 4: (R)-2,3-Dihydroxy-3-methylbutanoate => 3-Methyl-2-oxobutanoic acid. (R)-2,3-Dihydroxy-3-methylbutanoate <=> 3-Methyl-2-oxobutanoic acid + H2O (R04441, EC 4.2.1.9). Catalysed by dihydroxy-acid dehydratase: BKK80_12350, BKK80_12755, BKK80_17370.
Step 5: 3-Methyl-2-oxobutanoic acid => L-Valine. L-Valine + 2-Oxoglutarate <=> 3-Methyl-2-oxobutanoic acid + L-Glutamate (R01214, EC 2.6.1.42). Catalysed by branched-chain amino acid aminotransferase: BKK80_24815.
Step 6: New starting compound: 2-Oxobutanoate => (S)-2-Aceto-2-hydroxybutanoate. Pyruvate + 2-Oxobutanoate <=> (S)-2-Aceto-2-hydroxybutanoate + CO2 (R08648, EC 2.2.1.6). Catalysed by acetolactate synthase I/II/III large subunit: BKK80_05045, BKK80_07160, BKK80_14130, BKK80_20515, BKK80_21265, BKK80_21320, BKK80_22985, BKK80_26040; acetolactate synthase I/III small subunit: BKK80_07165.
Step 7: (S)-2-Aceto-2-hydroxybutanoate <=> (R)-3-Hydroxy-3-methyl-2-oxopentanoate (R05069, EC 1.1.1.86). Catalysed by ketol-acid reductoisomerase: BKK80_07170.
Step 8: (R)-3-Hydroxy-3-methyl-2-oxopentanoate <=> (R)-2,3-Dihydroxy-3-methylpentanoate. (R)-2,3-Dihydroxy-3-methylpentanoate + NADP+ <=> (R)-3-Hydroxy-3-methyl-2-oxopentanoate + NADPH + H+ (R05068, EC 1.1.1.86). Catalysed by ketol-acid reductoisomerase: BKK80_07170.
Step 9: (R)-2,3-Dihydroxy-3-methylpentanoate => (S)-3-Methyl-2-oxopentanoic acid. (R)-2,3-Dihydroxy-3-methylpentanoate <=> (S)-3-Methyl-2-oxopentanoic acid + H2O (R05070, EC 4.2.1.9). Catalysed by dihydroxy-acid dehydratase: BKK80_12350, BKK80_12755, BKK80_17370.
Step 10: (S)-3-Methyl-2-oxopentanoic acid => L-Isoleucine. L-Isoleucine + 2-Oxoglutarate <=> (S)-3-Methyl-2-oxopentanoic acid + L-Glutamate (R02199, EC 2.6.1.42). Catalysed by branched-chain amino acid aminotransferase: BKK80_24815.

Leucine biosynthesis, 2-oxoisovalerate => 2-oxoisocaproate (module M00432, complete in this genome)
Step 1: 3-Methyl-2-oxobutanoic acid + Acetyl-CoA => alpha-Isopropylmalate. alpha-Isopropylmalate + CoA <=> Acetyl-CoA + 3-Methyl-2-oxobutanoic acid + H2O (R01213, EC 2.3.3.13). Catalysed by 2-isopropylmalate synthase: BKK80_07190, BKK80_10735.
Step 2: alpha-Isopropylmalate <=> (2R,3S)-3-Isopropylmalate. alpha-Isopropylmalate <=> 2-Isopropylmaleate + H2O (R03968, EC 4.2.1.33). Catalysed by 3-isopropylmalate/(R)-2-methylmalate dehydratase large subunit: BKK80_03135, BKK80_15840, BKK80_20275, BKK80_25240, BKK80_29585; 3-isopropylmalate/(R)-2-methylmalate dehydratase small subunit: BKK80_03140, BKK80_15830, BKK80_20270, BKK80_25245. Then: (2R,3S)-3-Isopropylmalate <=> 2-Isopropylmaleate + H2O (R04001, EC 4.2.1.33). Catalysed by 3-isopropylmalate/(R)-2-methylmalate dehydratase large subunit: BKK80_03135, BKK80_15840, BKK80_20275, BKK80_25240, BKK80_29585; 3-isopropylmalate/(R)-2-methylmalate dehydratase small subunit: BKK80_03140, BKK80_15830, BKK80_20270, BKK80_25245.
Step 3: (2R,3S)-3-Isopropylmalate => 4-Methyl-2-oxopentanoate. (2R,3S)-3-Isopropylmalate + NAD+ <=> (2S)-2-Isopropyl-3-oxosuccinate + NADH + H+ (R04426, EC 1.1.1.85). Catalysed by 3-isopropylmalate dehydrogenase: BKK80_15825, BKK80_30820. Then: 4-Methyl-2-oxopentanoate + CO2 <=> (2S)-2-Isopropyl-3-oxosuccinate (R01652). Non-enzymatic.

Isoleucine biosynthesis, pyruvate => 2-oxobutanoate (module M00535, partly present)
Step 1: Pyruvate => (R)-2-Methylmalate. Reaction R07399.
Step 2: (R)-2-Methylmalate => 2-Methylmaleate. (R)-2-Methylmalate <=> 2-Methylmaleate + H2O (R03896, EC 4.2.1.35). Catalysed by 3-isopropylmalate/(R)-2-methylmalate dehydratase large subunit: BKK80_03135, BKK80_15840, BKK80_20275, BKK80_25240, BKK80_29585; 3-isopropylmalate/(R)-2-methylmalate dehydratase small subunit: BKK80_03140, BKK80_15830, BKK80_20270, BKK80_25245.
Step 3: 2-Methylmaleate => D-erythro-3-Methylmalate. 2-Methylmaleate + H2O <=> D-erythro-3-Methylmalate (R03898, EC 4.2.1.35). Catalysed by 3-isopropylmalate/(R)-2-methylmalate dehydratase large subunit: BKK80_03135, BKK80_15840, BKK80_20275, BKK80_25240, BKK80_29585; 3-isopropylmalate/(R)-2-methylmalate dehydratase small subunit: BKK80_03140, BKK80_15830, BKK80_20270, BKK80_25245.
Step 4: D-erythro-3-Methylmalate => 2-Oxobutanoate. 2-Oxobutanoate + CO2 + NADH + H+ <=> D-erythro-3-Methylmalate + NAD+ (R00994, EC 1.1.1.85). Catalysed by 3-isopropylmalate dehydrogenase: BKK80_15825, BKK80_30820.

Further reactions
  L-Threonine => 2-Oxobutanoate. L-Threonine <=> 2-Oxobutanoate + Ammonia (R00996, EC 4.3.1.19). Catalysed by threonine dehydratase: BKK80_03855, BKK80_07485.
  3-Methyl-2-oxobutanoic acid <=> L-Valine. L-Valine + Pyruvate <=> 3-Methyl-2-oxobutanoic acid + L-Alanine (R01215, EC 2.6.1.66). Catalysed by alanine-synthesizing transaminase: BKK80_14300.
  3-Methyl-2-oxobutanoic acid => L-Valine. L-Valine + H2O + NAD+ <=> 3-Methyl-2-oxobutanoic acid + Ammonia + NADH + H+ (R01434, EC 1.4.1.9). Catalysed by leucine dehydrogenase: BKK80_28400.
  (S)-3-Methyl-2-oxopentanoic acid => L-Isoleucine. L-Isoleucine + NAD+ + H2O <=> (S)-3-Methyl-2-oxopentanoic acid + Ammonia + NADH + H+ (R02196, EC 1.4.1.9). Catalysed by leucine dehydrogenase: BKK80_28400.
  L-Leucine <=> 4-Methyl-2-oxopentanoate. L-Leucine + H2O + NAD+ <=> 4-Methyl-2-oxopentanoate + Ammonia + NADH + H+ (R01088, EC 1.4.1.9). Catalysed by leucine dehydrogenase: BKK80_28400.
  L-Leucine <=> 4-Methyl-2-oxopentanoate. L-Leucine + 2-Oxoglutarate <=> 4-Methyl-2-oxopentanoate + L-Glutamate (R01090, EC 2.6.1.42). Catalysed by branched-chain amino acid aminotransferase: BKK80_24815.

Modules complete in this genome
  Valine/isoleucine biosynthesis, pyruvate => valine / 2-oxobutanoate => isoleucine (M00019)
  Isoleucine biosynthesis, threonine => 2-oxobutanoate => isoleucine (M00570)
  Leucine biosynthesis, 2-oxoisovalerate => 2-oxoisocaproate (M00432)
